UDP-alpha-D-glucuronate biosynthesis in Pseudomonas aeruginosa UCBPP-PA14

Class: Nucleotide-sugar biosynthesis. Proteins placed by automatic annotation (unreviewed entries).

Sub-pathway: UDP-alpha-D-glucuronate from UDP-alpha-D-glucose
Step 1 of 1: UDP-glucose 6-dehydrogenase (EC 1.1.1.22). Genes: ugd (PA14_38360, A0A0H2Z966), PA14_18300 (A0A0H2ZEB6)
  UDP-alpha-D-glucose + 2 NAD(+) + H2O = UDP-alpha-D-glucuronate + 2 NADH + 3 H(+) [RHEA:23596]
